Organism: Macaca fascicularis. Proteins placed by automatic annotation (unreviewed entries).

Sub-pathway: GMP from XMP (L-Gln route)
Step 1 of 1: GMP synthase (glutamine-hydrolyzing) (EC 6.3.5.2). Genes: ENSMFAG00000039350.2 (A0A2K5X3V8)
  XMP + L-glutamine + ATP + H2O = GMP + L-glutamate + AMP + diphosphate + 2 H(+) [RHEA:11680]

Pathway: GMP biosynthesis (purine metabolism) in Macaca fascicularis.
